Clusters of the STRING functional association network
Organism: Shigella boydii CDC 3083-94

Mixed, incl. Glutaredoxin subgroup, and Peptidase family M23: secB, grxC, ACD10158.1, ACD06317.1, ACD08235.1
Mixed, incl. Transposase, IS116/IS110/IS902, and Cellular response to aldehyde: ACD07109.1, ACD10191.1, ACD09678.1, ACD08040.1, fghA, adhC, ACD07462.1, ACD06984.1, ACD07023.1, ACD07729.1, fghA1, ACD09856.1, ACD07962.1, ACD08921.1, ACD07356.1, ACD07620.1, ACD09994.1, ACD08061.1, rcnR, ACD08327.1, ACD06775.1, ACD06541.1, ACD09774.1, ACD07693.1, ACD08773.1, ACD09258.1, ACD10067.1, ACD06398.1, ACD08063.1, ACD08439.1, ACD08520.1, ACD09079.1, ACD06725.1, ACD06830.1, ACD07444.1, ACD08729.1, ACD07282.1, ACD09337.1, ACD07139.1, ACD08499.1
Transposase, IS116/IS110/IS902, and Transposase sub-family: ACD07109.1, ACD07729.1, ACD07620.1, ACD09994.1, ACD08327.1, ACD06775.1, ACD06541.1, ACD09774.1, ACD07693.1, ACD08773.1, ACD09258.1, ACD06398.1, ACD08439.1, ACD06725.1, ACD06830.1, ACD07444.1, ACD08729.1, ACD07282.1, ACD09337.1, ACD07139.1, ACD08499.1
Mixed, incl. Transposase, IS116/IS110/IS902, and Domain of unknown function DUF3950: ACD07109.1, ACD07620.1, ACD09994.1, ACD08327.1, ACD06775.1, ACD06541.1, ACD09774.1, ACD07693.1, ACD08773.1, ACD06398.1, ACD08439.1, ACD06830.1, ACD07444.1, ACD08729.1, ACD07282.1, ACD09337.1
Mixed, incl. DEDD transposase family, and Domain of unknown function DUF3950: ACD09994.1, ACD08327.1, ACD06775.1, ACD06541.1, ACD09774.1, ACD06398.1, ACD08439.1, ACD06830.1, ACD08729.1, ACD07282.1, ACD09337.1
DEDD transposase family, and Transposase, IS116/IS110/IS902: ACD08327.1, ACD06398.1, ACD08439.1, ACD08729.1, ACD07282.1
Mixed, incl. Cellular response to aldehyde, and Nickel/cobalt transporter, high-affinity: ACD10191.1, ACD09678.1, ACD08040.1, fghA, adhC, ACD07462.1, ACD06984.1, ACD07023.1, fghA1, ACD09856.1, ACD07962.1, ACD08921.1, ACD07356.1, ACD08061.1, rcnR, ACD10067.1, ACD08063.1
Mixed, incl. Cellular response to aldehyde, and Nickel/cobalt transporter, high-affinity: fghA, adhC, ACD07462.1, ACD06984.1, ACD07023.1, fghA1, ACD09856.1, ACD07962.1, ACD08921.1, ACD07356.1, ACD08061.1, rcnR
Mixed, incl. Cellular response to aldehyde, and Metal-sensitive transcriptional repressor: fghA, adhC, ACD07462.1, ACD06984.1, ACD07023.1, fghA1
Mixed, incl. Nickel/cobalt transporter, high-affinity, and Metal-sensitive transcriptional repressor: ACD09856.1, ACD07962.1, ACD08921.1, ACD07356.1, ACD08061.1, rcnR
Mixed, incl. Integral membrane protein TerC family, and Antimicrobial: ACD10191.1, ACD09678.1, ACD08040.1, ACD10067.1, ACD08063.1
Mixed, incl. YD repeat, and Ubiquitin-protein transferase activity: ACD08318.1, ACD07852.1, ACD06978.1, ACD07326.1, ACD09502.1, ACD06800.1, ACD07270.1
DAHP synthase, class 1, and Lipoprotein: aroG, aroH, ACD09253.1, aroF, ACD09945.1
Mixed, incl. HTH-like domain, and Transposase: ACD06598.1, ACD06928.1, ACD10488.1, ACD10132.1, ACD09636.1, ACD09569.1, ACD07945.1, ACD06490.1, ACD10276.1, ACD09794.1, ACD07943.1, ACD08634.1, ACD09456.1, ACD06559.1, ACD07014.1, ACD09281.1, ACD07930.1, ACD07625.1, ACD08744.1, ACD09211.1, ACD08839.1, ACD09204.1, ACD08050.1, ACD07400.1, ACD06303.1, ACD06601.1, ACD09590.1, ACD08580.1, ACD07736.1, ACD07698.1, ACD06404.1, ACD06991.1, ACD06788.1, ACD10062.1, ACD08510.1, ACD06687.1, ACD06867.1, ACD08158.1, ACD09254.1, ACD08667.1, ACD09306.1, ACD07497.1
Mixed, incl. HTH-like domain, and Transposase: ACD06598.1, ACD06928.1, ACD10488.1, ACD10132.1, ACD09636.1, ACD06490.1, ACD10276.1, ACD09794.1, ACD07943.1, ACD08634.1, ACD09456.1, ACD06559.1, ACD07930.1, ACD07625.1, ACD08744.1, ACD09211.1, ACD08839.1, ACD09204.1, ACD08050.1, ACD07400.1, ACD06303.1, ACD06601.1, ACD09590.1, ACD08580.1, ACD07736.1, ACD07698.1, ACD06404.1, ACD06991.1, ACD06788.1, ACD10062.1, ACD08510.1, ACD06687.1, ACD09254.1, ACD08667.1, ACD09306.1, ACD07497.1
Mixed, incl. Integrase, catalytic core, and Transposase: ACD06598.1, ACD06928.1, ACD10488.1, ACD10132.1, ACD09636.1, ACD06490.1, ACD10276.1, ACD09794.1, ACD09456.1, ACD06559.1, ACD07930.1, ACD07625.1, ACD08744.1, ACD09211.1, ACD08839.1, ACD09204.1, ACD08050.1, ACD07400.1, ACD06303.1, ACD06601.1, ACD09590.1, ACD08580.1, ACD07736.1, ACD10062.1, ACD08510.1, ACD06687.1, ACD09254.1, ACD08667.1, ACD09306.1, ACD07497.1
Mixed, incl. Integrase, catalytic core, and Transposase: ACD06598.1, ACD06928.1, ACD10488.1, ACD10132.1, ACD09636.1, ACD06490.1, ACD10276.1, ACD09794.1, ACD09456.1, ACD06559.1, ACD07625.1, ACD08744.1, ACD09211.1, ACD08839.1, ACD09204.1, ACD08050.1, ACD07400.1, ACD06303.1, ACD10062.1, ACD08510.1, ACD06687.1, ACD09254.1, ACD08667.1, ACD09306.1, ACD07497.1
Transposase IS3/IS911family, and HTH-like domain: ACD06598.1, ACD06928.1, ACD10488.1, ACD10132.1, ACD09636.1, ACD06490.1, ACD10276.1, ACD09794.1, ACD09456.1, ACD06559.1, ACD10062.1, ACD08510.1, ACD06687.1
Mixed, incl. HTH-like domain, and Sugar (and other) transporter: ACD06598.1, ACD06928.1, ACD10488.1, ACD10132.1, ACD09636.1, ACD09456.1, ACD06559.1
Mixed, incl. DDE transposase sub-family, and ATP-dependent protein folding chaperone: ACD08744.1, ACD09211.1, ACD08839.1, ACD09204.1, ACD08050.1
Mixed, incl. GmhA/DiaA, and rRNA 2-O-methylation: yfiC, ACD09309.1, diaA, yraN, lpoA, rsmI
Cell outer membrane, and DDE transposase sub-family: ACD06441.1, ACD09606.1, ACD08123.1, ACD09217.1, ACD08772.1, ACD08337.1, ACD08000.1, ACD06456.1, ACD08346.1, ACD08052.1, ACD07821.1, ACD09249.1, ACD09181.1, ACD08589.1, ACD07073.1
Mixed, incl. DDE transposase sub-family, and Transposase: ACD08123.1, ACD08772.1, ACD08000.1, ACD06456.1, ACD08346.1, ACD07821.1, ACD09249.1, ACD09181.1, ACD08589.1, ACD07073.1
Mixed, incl. Zinc-finger binding domain of transposase IS66 , and DDE transposase retroviral integrase sub-family: ACD08000.1, ACD07821.1, ACD09249.1, ACD09181.1, ACD07073.1
Mixed, incl. Aminoacyl-tRNA editing domain, and Aromatic amino acid transmembrane transporter activity: ACD08507.1, ACD09772.1, ACD09443.1, ACD07599.1, ACD09631.1, ACD08833.1, yeaL
Mixed, incl. Transposase, and Outer membrane: ACD07019.1, ACD06440.1, ACD10464.1, ACD09755.1, ACD08473.1
Mixed, incl. BRO N-terminal domain, and Prophage CP4-57 regulatory protein (AlpA): ACD08232.1, ACD08909.1, ACD07418.1, ACD07884.1, ACD08975.1
Double-strand break repair, and Prokaryotic N-terminal methylation site: ppdA, ppdB, ACD07346.1, ppdC, recC, ptrA, recB, recD
Mixed, incl. Domain of unknown function DUF4376, and Outer membrane protein beta-barrel domain: ACD09087.1, ACD08189.1, ACD07147.1, ACD09932.1, ACD08530.1, ACD08982.1, ACD09648.1, ACD10224.1
Mixed, incl. HTH-like domain, and DDE transposase retroviral integrase sub-family: ACD09235.1, ACD08752.1, ACD08178.1, ACD09152.1, ACD08556.1, ACD06301.1, ACD10195.1, ACD08080.1, ACD10341.1, ACD09736.1, ACD08195.1, ACD10183.1, ACD06945.1, ACD09691.1, ACD07857.1, ACD10136.1, ACD06514.1, ACD08231.1, ACD07781.1, ACD10174.1, ACD07534.1, ACD08452.1, ACD06863.1, ACD07974.1, ACD07594.1, ACD09068.1, ACD09109.1, ACD08775.1, ACD08983.1, ACD10085.1, ACD06419.1, ACD08238.1, ACD06565.1, ACD08858.1, ACD07390.1, ACD07654.1, ACD08655.1, ACD09780.1, ACD06579.1, ACD06452.1, ACD07310.1, ACD07653.1, ACD08855.1, ACD09584.1, ACD08362.1, ACD08691.1, ACD07309.1, ACD06328.1, ACD06930.1, ACD09149.1, ACD10420.1, ACD07345.1, ACD10185.1, ACD08944.1
Mixed, incl. HTH-like domain, and DDE transposase retroviral integrase sub-family: ACD08080.1, ACD10341.1, ACD09736.1, ACD08195.1, ACD10183.1, ACD06945.1, ACD09691.1, ACD07857.1, ACD10136.1, ACD06514.1, ACD08231.1, ACD07781.1, ACD10174.1, ACD07534.1, ACD08452.1, ACD06863.1, ACD07974.1, ACD07594.1, ACD09068.1, ACD09109.1, ACD08775.1, ACD08983.1, ACD10085.1, ACD06419.1, ACD08238.1, ACD06565.1, ACD08858.1, ACD07390.1, ACD07654.1, ACD08655.1, ACD09780.1, ACD06579.1, ACD06452.1, ACD07310.1, ACD07653.1, ACD08855.1, ACD09584.1, ACD08362.1, ACD08691.1, ACD07309.1, ACD06328.1, ACD06930.1, ACD09149.1, ACD10420.1, ACD07345.1, ACD10185.1, ACD08944.1
Mixed, incl. HTH-like domain, and DDE transposase retroviral integrase sub-family: ACD08080.1, ACD10183.1, ACD06945.1, ACD09691.1, ACD07857.1, ACD10136.1, ACD06514.1, ACD08231.1, ACD07781.1, ACD10174.1, ACD07534.1, ACD08452.1, ACD06863.1, ACD09109.1, ACD08775.1, ACD08983.1, ACD10085.1, ACD06419.1, ACD08238.1, ACD06565.1, ACD08858.1, ACD07390.1, ACD07654.1, ACD08655.1, ACD09780.1, ACD06579.1, ACD06452.1, ACD07310.1, ACD07653.1, ACD08855.1, ACD09584.1, ACD08362.1, ACD08691.1, ACD07309.1, ACD06328.1, ACD06930.1, ACD09149.1, ACD10420.1, ACD07345.1, ACD10185.1, ACD08944.1
Mixed, incl. HTH-like domain, and DDE transposase retroviral integrase sub-family: ACD08080.1, ACD10183.1, ACD06945.1, ACD09691.1, ACD07857.1, ACD10136.1, ACD06514.1, ACD08231.1, ACD07781.1, ACD10174.1, ACD07534.1, ACD08452.1, ACD06863.1, ACD08983.1, ACD10085.1, ACD06419.1, ACD08238.1, ACD06565.1, ACD08858.1, ACD07390.1, ACD07654.1, ACD08655.1, ACD09780.1, ACD06452.1, ACD07653.1, ACD08855.1, ACD07309.1, ACD06328.1, ACD06930.1, ACD09149.1, ACD10420.1, ACD07345.1, ACD10185.1, ACD08944.1
Mixed, incl. HTH-like domain, and DDE transposase retroviral integrase sub-family: ACD08080.1, ACD10183.1, ACD07857.1, ACD10136.1, ACD06514.1, ACD08231.1, ACD07781.1, ACD10174.1, ACD07534.1, ACD08452.1, ACD06863.1, ACD08983.1, ACD10085.1, ACD06419.1, ACD08238.1, ACD06565.1, ACD08858.1, ACD07390.1, ACD07654.1, ACD08655.1, ACD09780.1, ACD06452.1, ACD07653.1, ACD08855.1, ACD07309.1, ACD09149.1, ACD10420.1, ACD08944.1
Mixed, incl. HTH-like domain, and DDE transposase retroviral integrase sub-family: ACD08080.1, ACD10183.1, ACD07857.1, ACD10136.1, ACD06514.1, ACD08231.1, ACD07534.1, ACD06863.1, ACD08983.1, ACD10085.1, ACD06419.1, ACD08238.1, ACD06565.1, ACD08858.1, ACD07390.1, ACD07654.1, ACD06452.1, ACD07653.1, ACD07309.1, ACD09149.1, ACD10420.1, ACD08944.1
Mixed, incl. HTH-like domain, and DDE transposase retroviral integrase sub-family: ACD10136.1, ACD06514.1, ACD08231.1, ACD07534.1, ACD06863.1, ACD08983.1, ACD10085.1, ACD06419.1, ACD08238.1, ACD07390.1, ACD07654.1, ACD06452.1, ACD07653.1, ACD07309.1, ACD09149.1, ACD10420.1, ACD08944.1
Mixed, incl. DDE transposase retroviral integrase sub-family, and HTH-like domain: ACD06863.1, ACD10085.1, ACD06419.1, ACD08238.1, ACD07390.1, ACD07654.1, ACD06452.1, ACD07653.1, ACD07309.1, ACD09149.1, ACD10420.1, ACD08944.1
DDE transposase retroviral integrase sub-family, and HTH-like domain: ACD06863.1, ACD10085.1, ACD07390.1, ACD06452.1, ACD07653.1, ACD09149.1, ACD10420.1
Mixed, incl. Protein of unknown function (DUF2541), and HTH-like domain: ACD09235.1, ACD08752.1, ACD08178.1, ACD09152.1, ACD08556.1, ACD06301.1, ACD10195.1
Mostly uncharacterized, incl. S-adenosyl-L-methionine-dependent methyltransferase superfamily, and Ribbon-helix-helix: ACD06498.1, seqA, ybfF, ACD09929.1, fldA, fur, ybeD, ACD07993.1, ACD07960.1, ACD09746.1, yejL, ACD06463.1, ndpA, ACD09712.1, fadR, htpX, prc, proQ-2, ACD07287.1, ACD09085.1, rsmF, ACD08226.1, ACD07754.1, ACD06497.1, pqiB, pqiA, uup, rlmL, yfbV, ACD09895.1, ACD10465.1, ACD09159.1, mepA, prmB, yfcN, sixA, ACD07296.1, ACD08545.1, mutH, gcvA, ACD06993.1, rlmM, syd, glnE, ACD09320.1, nlpI, slyX, slyD, ACD09715.1, kefB, kefG, ACD08303.1, ACD06750.1, yheU, ACD09824.1, ACD09077.1, yihI, metJ, rraB
